Pathway: Oxidative phosphorylation - Christiangramia salexigens
KEGG pathway grl00190
Organism: Christiangramia salexigens (Prokaryotes > Bacteria > Bacteroidota > Christiangramia)
Genes are placed on KEGG's reference pathway by orthology. The organism may not use every step.
Class: Metabolism > Energy metabolism

## Reactions
Succinate + Quinone => Fumarate + Hydroquinone. Quinone + Succinate <=> Hydroquinone + Fumarate (R02164, EC 1.3.5.1). Catalysed by succinate dehydrogenase flavoprotein subunit: sdhA (LPB144_11120); succinate dehydrogenase iron-sulfur subunit: LPB144_11115; succinate dehydrogenase cytochrome b subunit: LPB144_11125.

## Other genes on the map
LPB144_04795: FAD-dependent oxidoreductase [K03885; EC 1.6.5.9]
LPB144_08205: protoheme IX farnesyltransferase [K02257; EC 2.5.1.141]
LPB144_08195: cytochrome oxidase subunit III [K02276; EC 7.1.1.9]
LPB144_08200: cytochrome oxidase subunit III [K02276; EC 7.1.1.9]
LPB144_08280: cytochrome c oxidase subunit I [K02274; EC 7.1.1.9]
LPB144_08285: cytochrome C oxidase subunit II [K02275; EC 7.1.1.9]
LPB144_05985: heme A synthase [K02259; EC 1.17.99.9]
LPB144_05030: cytochrome ubiquinol oxidase subunit I [K00425; EC 7.1.1.7]
LPB144_05025: cytochrome BD ubiquinol oxidase subunit II [K00426; EC 7.1.1.7]
LPB144_10625: F0F1 ATP synthase subunit alpha [K02111; EC 7.1.2.2, 7.2.2.1]
LPB144_09360: F0F1 ATP synthase subunit beta [K02112; EC 7.1.2.2, 7.2.2.1]
LPB144_10630: ATP synthase F1 subunit gamma [K02115]
LPB144_10620: ATP synthase F1 subunit delta [K02113]
LPB144_09355: hypothetical protein [K02114]
LPB144_10605: ATP synthase F0 subunit A [K02108]
LPB144_10615: ATP synthase F0 subunit B [K02109]
LPB144_10610: ATP synthase F0 subunit C [K02110]
LPB144_07730: inorganic pyrophosphatase [K01507; EC 3.6.1.1]
LPB144_02870: polyphosphate kinase 1 [K00937; EC 2.7.4.1]
LPB144_03565: polyphosphate kinase 1 [K00937; EC 2.7.4.1]

## Modules complete in this genome
Cytochrome c oxidase, prokaryotes (M00155)
F-type ATPase, prokaryotes and chloroplasts (M00157)
